L-histidine degradation into L-glutamate in Thalassotalea algicola

Class: Amino-acid degradation. Proteins placed by automatic annotation (unreviewed entries).

Sub-pathway: N-formimidoyl-L-glutamate from L-histidine
Step 1 of 3: histidine ammonia-lyase (EC 4.3.1.3). Genes: hutH (HII17_06195, A0A7Y0LAV7)
  L-histidine = trans-urocanate + NH4(+) [RHEA:21232]
Step 2 of 3: urocanate hydratase (EC 4.2.1.49). Genes: HII17_06200 (A0A7Y0LDG8)
  4-imidazolone-5-propanoate = trans-urocanate + H2O [RHEA:13101]
Step 3 of 3: imidazolonepropionase (EC 3.5.2.7). Genes: hutI (HII17_18510, A0A7Y0Q7X5)
  4-imidazolone-5-propanoate + H2O = N-formimidoyl-L-glutamate [RHEA:23660]
